Biotin metabolism - Microvirga lotononidis
KEGG pathway mld00780
Organism: Microvirga lotononidis (Prokaryotes > Bacteria > Alphaproteobacteria > Microvirga)
Projected from a reference pathway through KEGG orthologs, so not all of it need apply to this organism.
Class: Metabolism > Metabolism of cofactors and vitamins

Biotin (vitamin H or vitamin B7) is the essential cofactor of biotin-dependent carboxylases, such as pyruvate carboxylase and acetyl-CoA carboxylase. Mammals cannot synthesize biotin, while in bacteria, fungi, and plants it is synthesized from pimelate thioester through different pathways. In E. coli and many organisms, pimelate thioester is derived from malonyl-ACP. The pathway starts with the methylation to malonyl-ACP methyl ester, followed by the fatty acid chain elongation cycle to form pimeloyl-ACP methyl ester, which is then demethylated to form pimeloyl-ACP. Pimeloyl-ACP is converted to biotin through the final four steps in the biotin bicyclic ring assembly, which are conserved among biotin-producing organisms. In B. subtilis, biotin is derived from pimeloyl-ACP formed by oxidative cleavage of long-chain acyl-ACPs. Some bacteria synthesize biotin from pimeloyl-CoA derived from pimelate. Biotin is covalently attached to biotin-dependent carboxylase by biotin protein ligase, also known as holocarboxylase synthase in mammals, to form an active holocarboxylase. After degradation of the biotinylated carboxylase into biocytin, it is further degraded by biotinidase to release free biotin, which is recycled in holocarboxylase synthesis. Biotin is catabolized by beta-oxidation of the valeric acid side chain or oxidation of sulfur in the heterocyclic ring.

Biotin biosynthesis, pimeloyl-ACP/CoA => biotin (module M00123, complete in this genome)
1) Pimeloyl-[acyl-carrier protein] => 8-Amino-7-oxononanoate. Pimeloyl-[acyl-carrier protein] + L-Alanine <=> 8-Amino-7-oxononanoate + Acyl-carrier protein + CO2 (R10124, EC 2.3.1.47). Catalysed by 8-amino-7-oxononanoate synthase: U0023_27120.
2) New starting compound: Pimeloyl-CoA => 8-Amino-7-oxononanoate. Pimeloyl-CoA + L-Alanine <=> 8-Amino-7-oxononanoate + CoA + CO2 (R03210, EC 2.3.1.47). Catalysed by 8-amino-7-oxononanoate synthase: U0023_27120.
3) 8-Amino-7-oxononanoate => 7,8-Diaminononanoate. S-Adenosyl-L-methionine + 8-Amino-7-oxononanoate <=> S-Adenosyl-4-methylthio-2-oxobutanoate + 7,8-Diaminononanoate (R03231, EC 2.6.1.62). Catalysed by adenosylmethionine---8-amino-7-oxononanoate aminotransferase: U0023_27110.
4) 7,8-Diaminononanoate => Dethiobiotin. ATP + 7,8-Diaminononanoate + CO2 <=> ADP + Orthophosphate + Dethiobiotin (R03182, EC 6.3.3.3). Catalysed by dethiobiotin synthetase: bioD (U0023_27115).
5) Dethiobiotin => Biotin. Dethiobiotin + Sulfur donor + 2 S-Adenosyl-L-methionine + 2 e- + 2 H+ <=> Biotin + 2 L-Methionine + 2 5'-Deoxyadenosine (R01078, EC 2.8.1.6). Catalysed by biotin synthase: bioB (U0023_27125).

Pimeloyl-ACP biosynthesis, BioC-BioH pathway, malonyl-ACP => pimeloyl-ACP (module M00572, partly present)
1) Malonyl-[acyl-carrier protein] => Malonyl-[acp] methyl ester. Reaction R09543. No gene is listed for this step.
2) Malonyl-[acp] methyl ester => 3-Ketoglutaryl-[acp] methyl ester. Malonyl-[acp] methyl ester + Malonyl-[acyl-carrier protein] <=> 3-Ketoglutaryl-[acp] methyl ester + CO2 + Acyl-carrier protein (R10115, EC 2.3.1.179, 2.3.1.41). Catalysed by 3-oxoacyl-[acyl-carrier-protein] synthase I: fabB (U0023_07940); 3-oxoacyl-[acyl-carrier-protein] synthase II: fabF (U0023_00310), U0023_09115, U0023_09120.
3) 3-Ketoglutaryl-[acp] methyl ester => 3-Hydroxyglutaryl-[acp] methyl ester. 3-Ketoglutaryl-[acp] methyl ester + NADPH + H+ <=> 3-Hydroxyglutaryl-[acp] methyl ester + NADP+ (R10116, EC 1.1.1.100). Catalysed by 3-oxoacyl-[acyl-carrier protein] reductase: U0023_25245, U0023_25255, U0023_32300, fabG (U0023_00320), U0023_09125, U0023_10765, U0023_15440, U0023_17905, U0023_18620.
4) 3-Hydroxyglutaryl-[acp] methyl ester => Enoylglutaryl-[acp] methyl ester. 3-Hydroxyglutaryl-[acp] methyl ester <=> Enoylglutaryl-[acp] methyl ester + H2O (R10117, EC 4.2.1.59). Catalysed by 3-hydroxyacyl-[acyl-carrier-protein] dehydratase: fabZ (U0023_20545), U0023_09110.
5) Enoylglutaryl-[acp] methyl ester => Glutaryl-[acp] methyl ester. Enoylglutaryl-[acp] methyl ester + NADPH + H+ <=> Glutaryl-[acp] methyl ester + NADP+ (R10118, EC 1.3.1.10). Catalysed by enoyl-[acyl-carrier protein] reductase I: fabI (U0023_21870), fabI (U0023_07945), fabI (U0023_15095).
6) Glutaryl-[acp] methyl ester => 3-Ketopimeloyl-[acp] methyl ester. Glutaryl-[acp] methyl ester + Malonyl-[acyl-carrier protein] <=> 3-Ketopimeloyl-[acp] methyl ester + CO2 + Acyl-carrier protein (R10119, EC 2.3.1.179, 2.3.1.41). Catalysed by 3-oxoacyl-[acyl-carrier-protein] synthase I: fabB; 3-oxoacyl-[acyl-carrier-protein] synthase II: fabF, U0023_09115, U0023_09120.
7) 3-Ketopimeloyl-[acp] methyl ester => 3-Hydroxypimeloyl-[acp] methyl ester. 3-Ketopimeloyl-[acp] methyl ester + NADPH + H+ <=> 3-Hydroxypimeloyl-[acp] methyl ester + NADP+ (R10120, EC 1.1.1.100). Catalysed by 3-oxoacyl-[acyl-carrier protein] reductase: U0023_25245, U0023_25255, U0023_32300, fabG, U0023_09125, U0023_10765, U0023_15440, U0023_17905, U0023_18620.
8) 3-Hydroxypimeloyl-[acp] methyl ester => Enoylpimeloyl-[acp] methyl ester. 3-Hydroxypimeloyl-[acp] methyl ester <=> Enoylpimeloyl-[acp] methyl ester + H2O (R10121, EC 4.2.1.59). Catalysed by 3-hydroxyacyl-[acyl-carrier-protein] dehydratase: fabZ, U0023_09110.
9) Enoylpimeloyl-[acp] methyl ester => Pimeloyl-[acyl-carrier protein] methyl ester. Enoylpimeloyl-[acp] methyl ester + NADPH + H+ <=> Pimeloyl-[acyl-carrier protein] methyl ester + NADP+ (R10122, EC 1.3.1.10). Catalysed by enoyl-[acyl-carrier protein] reductase I: fabI.
10) Pimeloyl-[acyl-carrier protein] methyl ester => Pimeloyl-[acyl-carrier protein]. Reaction R09725. No gene is listed for this step.

Further reactions
  8-Amino-7-(carboxyamino)nonanoate => Dethiobiotin. 8-Amino-7-(carboxyamino)nonanoate + ATP <=> Dethiobiotin + ADP + Orthophosphate (R12934, EC 6.3.3.3). Catalysed by dethiobiotin synthetase: bioD.
  Biotin => Biotinyl-5'-AMP. ATP + Biotin <=> Diphosphate + Biotinyl-5'-AMP (R01074, EC 6.3.4.15). Catalysed by BirA family transcriptional regulator, biotin operon repressor / biotin---[acetyl-CoA-carboxylase] ligase: U0023_20635.
  Biotinyl-5'-AMP => Holo-[carboxylase]. Biotinyl-5'-AMP + Apo-[carboxylase] <=> AMP + Holo-[carboxylase] (R05145, EC 6.3.4.15). Catalysed by BirA family transcriptional regulator, biotin operon repressor / biotin---[acetyl-CoA-carboxylase] ligase: U0023_20635.
  Biotin sulfoxide => Biotin. Biotin sulfoxide + NADPH + H+ <=> Biotin + NADP+ + H2O (R10127, EC 1.-.-.-). Catalysed by biotin/methionine sulfoxide reductase: U0023_31870, U0023_33095.

Modules complete in this genome
  Biotin biosynthesis, pimeloyl-ACP/CoA => biotin (M00123)
